EMBL GEMs Novibacillus thermophilus SG 1, a genome-scale metabolic model of Novibacillus thermophilus SG 1: subsystems with one or two reactions
The model file names no subsystems; reactions are grouped by the subsystem or pathway that their identifiers have in BiGG, VMH, KEGG or MetaCyc, so a group may be only a fragment of its pathway.

Glycolysis
1. Dehydrogluconokinase, EC 2.7.1.13
   ATP + 2 H+ + 2-Dehydro-D-gluconate -> ADP + 6-Phospho-2-dehydro-D-gluconate  (cytosol)
   Genes: WP_077721223.1
2. Phosphogluconate 2 dehydrogenase, EC 1.1.1.43
   Nicotinamide adenine dinucleotide phosphate - reduced + 6-Phospho-2-dehydro-D-gluconate <-> 6-Phospho-D-gluconate + 2 H+ + Nicotinamide adenine dinucleotide phosphate  (cytosol)
   Genes: WP_077719145.1

Ubiquinone and other terpenoid-quinone biosynthesis
1. 2 succinyl 6 hydroxy 2 4 cyclohexadiene 1 carboxylate synthase, EC 2.2.1.9, 2.5.1.64, 4.1.1.71
   2-Oxoglutarate + H+ + Isochorismate -> 2-Succinyl-6-hydroxy-2,4-cyclohexadiene-1-carboxylate + CO2 + Pyruvate  (cytosol)
   Genes: WP_077720378.1

Aromatic Compounds Degradation, B Ketoadipate pathway
1. 3-oxoadipate CoA-transferase, EC 2.8.3.6
   Succinyl-CoA + 3-Oxoadipate -> 3-Oxoadipyl-CoA + Succinate  (cytosol)
2. Dehydroshikimate dehydratase, EC 4.2.1.118
   3-Dehydroshikimate -> H2O + 3,4-Dihydroxybenzoate  (cytosol)
   Genes: WP_077720048.1

Benzoate degradation
1. 3-oxoadipyl-CoA thiolase, EC 2.3.1.174
   Coenzyme A + 3-Oxoadipyl-CoA -> Acetyl-CoA + Succinyl-CoA  (cytosol)
   Genes: WP_077720188.1 or WP_077721000.1

Aminosugars metabolism
1. Phosphoacetylglucosamine mutase, EC 5.4.2.3
   N-Acetyl-D-glucosamine 6-phosphate <-> N-Acetyl-D-glucosamine 1-phosphate  (cytosol)

Propanoate metabolism
1. Acetyl-CoA synthase (propionate), EC 6.2.1.17
   ATP + Coenzyme A + Propionate (n-C3:0) -> AMP + Propanoyl-CoA + Diphosphate  (cytosol)
   Genes: WP_077719958.1 or WP_077721276.1

Alternate Carbon, Butanediol Metabolism
1. Acetoin dehydrogenase
   Coenzyme A + Nicotinamide adenine dinucleotide + R Acetoin -> Acetaldehyde + Acetyl-CoA + H+ + Nicotinamide adenine dinucleotide - reduced  (cytosol)
   Genes: WP_077719951.1 and WP_077721339.1 and WP_077721340.1

Pyruvate Met
1. Acylphosphatase (2), EC 3.6.1.7
   Acetyl phosphate + H2O -> Acetate + H+ + Phosphate  (cytosol)
   Genes: WP_077718577.1

Nucleotides
1. Adenylate kinase (d form)
   DAMP + DATP <-> 2 DADP  (cytosol)
   Genes: WP_077721185.1
2. Sulfate adenylyltransferase, EC 2.7.7.4
   ATP + H+ + Sulfate -> Adenosine 5'-phosphosulfate + Diphosphate  (cytosol)
   Genes: WP_077720650.1 or WP_077721268.1

Thiamine metabolism
1. 4 amino 5 hydroxymethyl 2 methylpyrimidine synthetase
   5-amino-1-(5-phospho-D-ribosyl)imidazole + 2 H+ -> 4-Amino-5-hydroxymethyl-2-methylpyrimidine + Glycolaldehyde + Phosphate  (cytosol)
2. Thiaminase, EC 3.5.99.2
   H2O + Thiamin -> 4-Amino-5-hydroxymethyl-2-methylpyrimidine + 4-Methyl-5-(2-hydroxyethyl)-thiazole + H+  (cytosol)
   Genes: WP_077718526.1 or WP_077719910.1

IMP Biosynthesis
1. Phosphoribosylaminoimidazole carboxylase, EC 4.1.1.21
   5-amino-1-(5-phospho-D-ribosyl)imidazole + CO2 <-> 5-amino-1-(5-phospho-D-ribosyl)imidazole-4-carboxylate + H+  (cytosol)
   Genes: WP_077721209.1

Stickland Reaction
1. D-alanine transaminase, EC 2.6.1.21
   2-Oxoglutarate + D-Alanine <-> D-Glutamate + Pyruvate  (cytosol)
   Genes: WP_077719147.1

Glycerolipid metabolism
1. Alcohol dehydrogenase  glycerol  NADP, EC 1.1.1.72
   D-Glyceraldehyde + H+ + Nicotinamide adenine dinucleotide phosphate - reduced -> Glycerol + Nicotinamide adenine dinucleotide phosphate  (cytosol)
   Genes: WP_077720039.1
2. Dihydroxyacetone kinase, EC 2.7.1.29
   ATP + Dihydroxyacetone -> ADP + Dihydroxyacetone phosphate + H+  (cytosol)
   Genes: WP_077719273.1 or WP_077719999.1

1 2 Propanediol Catabolism
1. Alcohol dehydrogenase Propanal, EC 1.1.1.202
   H+ + Nicotinamide adenine dinucleotide - reduced + Propanal <-> Nicotinamide adenine dinucleotide + 1-Propanol  (cytosol)
2. Methylmalonate-semialdehyde dehydrogenase (propanol), EC 1.2.1.87
   Coenzyme A + Nicotinamide adenine dinucleotide + Propanal <-> H+ + Nicotinamide adenine dinucleotide - reduced + Propanoyl-CoA  (cytosol)
   Genes: WP_077720054.1

Ubiquinone Biosynthesis
1. S-adenosylmethione:2-demthylmenaquinone methyltransferase (menaquinone 8)
   2-Demethylmenaquinone 8 + S-Adenosyl-L-methionine + H+ -> S-Adenosyl-L-homocysteine + Menaquinol 8  (cytosol)
   Genes: WP_077720561.1

Sulfur metabolism
1. Adenosine 5'-phosphosulfate reductase;, EC 1.8.4.10
   Adenosine 5'-phosphosulfate + Reduced thioredoxin -> AMP + 2 H+ + Sulfite + Oxidized thioredoxin  (cytosol)
   Genes: WP_077719289.1
2. Metanesulfonate reductase  NADPH2, EC 1.8.2.2
   3 H2O + 3 Nicotinamide adenine dinucleotide phosphate + Methanethiol <-> 4 H+ + Methanesulfonate + 3 Nicotinamide adenine dinucleotide phosphate - reduced  (cytosol)

Glycine, serine and threonine metabolism
1. Betaine-aldehyde dehydrogenase, EC 1.2.1.8
   Betaine aldehyde + H2O + Nicotinamide adenine dinucleotide -> Glycine betaine + 2 H+ + Nicotinamide adenine dinucleotide - reduced  (cytosol)
   Genes: WP_077720541.1 or WP_077721419.1
2. Glycine-cleavage complex, EC 1.4.4.2
   Glycine + H+ + Lipoylprotein -> CO2 + S Aminomethyldihydrolipoylprotein  (cytosol)
   Genes: WP_077720407.1 and WP_077720408.1

Alternate Carbon and Nitrogen source, Amines and Polyamines Metabolism
1. Betaine-aldehyde dehydrogenase, EC 1.2.1.8
   Betaine aldehyde + H2O + Nicotinamide adenine dinucleotide phosphate -> Glycine betaine + 2 H+ + Nicotinamide adenine dinucleotide phosphate - reduced  (cytosol)
   Genes: WP_077720541.1
2. CHOLINE-SULFATASE-RXN, EC 3.1.6.6
   H2O + Choline sulfate -> Choline + H+ + Sulfate  (cytosol)
   Genes: WP_077720634.1

Butanoate metabolism
1. R R  butanediol dehydrogenase, EC 1.1.1.4
   Nicotinamide adenine dinucleotide + R R 2 3 Butanediol <-> H+ + Nicotinamide adenine dinucleotide - reduced + R Acetoin  (cytosol)
   Genes: WP_077719990.1
2. HCO3 equilibration reaction, EC 4.2.1.1
   CO2 + H2O <-> H+ + Bicarbonate  (cytosol)
   Genes: WP_077719846.1 (can also be spontaneous)

Cellulose Metabolism
1. Cellobiose phosphorylase, EC 2.4.1.20
   Phosphate + Cellobiose <-> D-Glucose 1-phosphate + D-Glucose  (cytosol)

Other Amino Acid Metabolism
1. Choline dehydrogenase, EC 1.1.1.1
   Choline + Nicotinamide adenine dinucleotide -> Betaine aldehyde + H+ + Nicotinamide adenine dinucleotide - reduced  (cytosol)
   Genes: WP_077720543.1
2. D amino acid oxidase, EC 1.4.3.3
   D-Alanine + H2O + O2 -> Hydrogen peroxide + Ammonium + Pyruvate  (cytosol)
   Genes: WP_077720178.1

Other function
1. Choline dehydrogenase  FAD dependent, EC 1.1.99.1
   Choline + Flavin adenine dinucleotide oxidized -> Betaine aldehyde + Flavin adenine dinucleotide reduced  (cytosol)
   Genes: WP_077720605.1

Pyrimidine metabolism
1. DCTP deaminase, EC 3.5.4.13
   CTP + H+ + H2O -> Ammonium + UTP  (cytosol)
   Genes: WP_077719143.1
2. Pyrimidine-nucleoside phosphorylase (cytosine), EC 2.4.2.2
   Cytosine + Alpha-D-Ribose 1-phosphate -> Cytidine + Phosphate  (cytosol)
   Genes: WP_077720483.1

Lysine biosynthesis
1. Dihydrodipicolinate reductase (NADH) reversible, EC 1.3.1.26
   2,3-Dihydrodipicolinate + H+ + Nicotinamide adenine dinucleotide - reduced <-> Nicotinamide adenine dinucleotide + 2,3,4,5-Tetrahydrodipicolinate  (cytosol)

Fatty acid synthesis
1. Fatty acid biosynthesis (n-C14:1)
   Dodecanoyl-ACP (n-C12:0ACP) + 2 H+ + Malonyl-[acyl-carrier protein] + Nicotinamide adenine dinucleotide phosphate - reduced -> Acyl carrier protein + CO2 + H2O + Nicotinamide adenine dinucleotide phosphate + Cis-tetradec-7-enoyl-[acyl-carrier protein] (n-C14:1)  (cytosol)
2. Fatty acid biosynthesis (n-C16:1)
   2 H+ + Malonyl-[acyl-carrier protein] + Myristoyl-ACP (n-C14:0ACP) + Nicotinamide adenine dinucleotide phosphate - reduced -> Acyl carrier protein + CO2 + H2O + Cis-hexadec-9-enoyl-[acyl-carrier protein] (n-C16:1) + Nicotinamide adenine dinucleotide phosphate  (cytosol)

Methane metabolism
1. Formate dehydrogenase, EC 1.2.1.2
   Formate + Nicotinamide adenine dinucleotide -> CO2 + Nicotinamide adenine dinucleotide - reduced  (cytosol)
   Genes: WP_077719205.1 and WP_077719206.1

Energy Metabolism
1. Quinon:iron(III) oxidoreductase
   2 Fe3+ [extracellular space] + Ubiquinol [cytosol] -> 2 Fe2+ [extracellular space] + 2 H+ [extracellular space] + Ubiquinone [cytosol]
2. Ferredoxin NADPH linked hydrogenase
   2 H2 + Nicotinamide adenine dinucleotide phosphate + Ferredoxin (oxidized form 4:2) <-> 3 H+ + Nicotinamide adenine dinucleotide phosphate - reduced + Ferredoxin (reduced form 4:2)  (cytosol)

Respiratory chain
1. FRDO, EC 1.18.1.2
   Nicotinamide adenine dinucleotide phosphate + Reduced ferredoxin <-> H+ + Nicotinamide adenine dinucleotide phosphate - reduced + Oxidized ferredoxin  (cytosol)

One carbon pool by folate
1. Glycine cleavage complex, EC 2.1.2.10
   5,6,7,8-Tetrahydrofolate + S Aminomethyldihydrolipoylprotein -> 5,10-Methylenetetrahydrofolate + Ammonium + Dihydrolipolprotein  (cytosol)
   Genes: WP_077720406.1

Xylan Metabolism
1. Alpha-glucuronidase, de-branching xylan
   H2O + Xylan (4 backbone units, 1 glcur side chain) <-> D-Glucuronate + Xylotetraose  (cytosol)
   Genes: WP_077719884.1
2. Exo-xylosidase
   3 H2O + Xylotetraose <-> 4 D-Xylose  (cytosol)
   Genes: WP_077720210.1

Glutathione metabolism
1. Glutathione peridoxase, EC 1.11.1.9
   2 Reduced glutathione + Hydrogen peroxide -> Oxidized glutathione + 2 H2O  (cytosol)
   Genes: WP_077719491.1

Tyrosine metabolism
1. 2-hydroxyhepta-2,4-diene-1,7-dioate isomerase
   2-Hydroxyhepta-2-4-dienedioate <-> 2-Oxohept-3-ene-1,7-dioate  (cytosol)
   Genes: WP_077718663.1
2. 2-oxo-hept-3-ene-1,7-dioate hydratase, EC 4.2.1.-
   H2O + 2-Oxohept-3-ene-1,7-dioate -> 2,4-Dihydroxyhept-2-enedioate  (cytosol)

Channel-type facilitator
1. Potassium transport out via proton antiport
   Potassium [cytosol] + H+ [extracellular space] -> H+ [cytosol] + Potassium [extracellular space]
   Genes: WP_077719307.1 or WP_077719308.1 or WP_077719309.1 or WP_077719311.1 or WP_077719312.1

Inositol phosphate metabolism
1. Myo Inositol 1 phosphate synthase, EC 5.5.1.4
   D-Glucose 6-phosphate -> 1D-myo-Inositol 1-phosphate  (cytosol)
   Genes: WP_077718385.1

Inositol Metabolism
1. Methylmalonate-semialdehyde dehydrogenase (malonic semialdehyde), EC 1.2.1.27
   Coenzyme A + Malonate semialdehyde + Nicotinamide adenine dinucleotide -> Acetyl-CoA + CO2 + Nicotinamide adenine dinucleotide - reduced  (cytosol)
   Genes: WP_077720054.1

Nicotinate and nicotinamide metabolism
1. NAPRTase, EC 2.4.2.11
   H+ + Nicotinate + 5-Phospho-alpha-D-ribose 1-diphosphate -> Nicotinate D-ribonucleotide + Diphosphate  (cytosol)
   Genes: WP_077719064.1

Purine metabolism
1. Nucleoside diphosphate kinase  ATPIDP, EC 2.7.4.6
   ATP + IDP -> ADP + ITP  (cytosol)
   Genes: WP_077720530.1

Other
1. Ammomnium proton dissociation
   H+ + Ammonia <-> Ammonium  (cytosol)
   Genes: none (spontaneous)

Biomass and maintenance functions
1. Nucleoside-triphosphatase (ATP), EC 3.6.4.9
   ATP + H2O -> ADP + H+ + Phosphate  (cytosol)
   Genes: WP_077718296.1 or WP_077719162.1 or WP_077719427.1
2. ATP maintenance requirement, EC 3.6.1.15, 3.6.1.3, 3.6.1.5
   ATP + H2O -> ADP + H+ + Phosphate  (cytosol)
   Genes: none (spontaneous)

Nitrite metabolism
1. NTRARz
   Nitrate + Reduced thioredoxin -> H2O + Nitrite + Oxidized thioredoxin  (cytosol)
   Genes: WP_077719707.1

Gluconeogenesis
1. Pyruvate dehydrogenase (lipoamide), EC 1.2.4.1
   H+ + Pyruvate + Lipoamide -> CO2 + S-Acetyldihydrolipoamide  (cytosol)
2. Pyruvate dehydrogenase (dihydrolipoamide) reversible, EC 2.3.1.12
   Coenzyme A + S-Acetyldihydrolipoamide <-> Acetyl-CoA + Dihydrolipoamide  (cytosol)

Respiration
1. Polyphosphate kinase
   ATP + Diphosphate -> ADP + Inorganic triphosphate  (cytosol)

Vitamins and Cofactor Biosynthesis
1. Phosphopantothenate-cysteine ligase, EC 6.3.2.5
   D-4'-Phosphopantothenate + CTP + L-Cysteine -> N-((R)-4-Phosphopantothenoyl)-L-cysteine + CDP + H+ + Phosphate  (cytosol)
   Genes: WP_077719420.1

Nucleotides and nucleic acids
1. Phosphoribosylformylglycinamidine synthase, EC 6.3.5.3
   ATP + N2-Formyl-N1-(5-phospho-D-ribosyl)glycinamide + L-Glutamine + H2O -> ADP + 2-(Formamido)-N1-(5-phospho-D-ribosyl)acetamidine + L-Glutamate + 2 H+ + Phosphate  (cytosol)
   Genes: WP_077718531.1 and WP_077718532.1 and WP_077721210.1
2. Uricase, EC 1.7.3.3
   2 H2O + O2 + Urate -> Allantoin + CO2 + Hydrogen peroxide  (cytosol)

Vitamin B6 metabolism
1. Pyridoxine oxidase, EC 1.4.3.5
   O2 + Pyridoxine -> Hydrogen peroxide + Pyridoxal  (cytosol)
   Genes: WP_077718503.1

Secondary transporters
1. D sorbitol transport in via proton symport
   H+ [extracellular space] + D-Sorbitol [extracellular space] -> H+ [cytosol] + D-Sorbitol [cytosol]
   Genes: WP_077720542.1

Alanine, aspartate and glutamate metabolism
1. Serine-pyruvate aminotransferase, EC 2.6.1.51
   Pyruvate + L-Serine <-> L-Alanine + Hydroxypyruvate  (cytosol)
   Genes: WP_077721409.1

Oxidoreduction of electron transfer metabolites
1. Succinyl-coA reductase (NADPH), EC 1.2.1.76
   H+ + Nicotinamide adenine dinucleotide phosphate - reduced + Succinyl-CoA <-> Coenzyme A + Nicotinamide adenine dinucleotide phosphate + Succinic semialdehyde  (cytosol)
   Genes: WP_077719858.1

SUCC transport
1. Succinate transport via ABC system
   ATP [cytosol] + H2O [cytosol] + Succinate [extracellular space] -> ADP [cytosol] + H+ [cytosol] + Phosphate [cytosol] + Succinate [cytosol]
   Genes: WP_077718896.1

Lipopolysaccharide biosynthesis
1. DTDP-4-dehydrorhamnose reductase, EC 1.1.1.133
   DTDP-L-rhamnose + Nicotinamide adenine dinucleotide phosphate <-> DTDP-4-dehydro-6-deoxy-L-mannose + H+ + Nicotinamide adenine dinucleotide phosphate - reduced  (cytosol)
   Genes: WP_077720625.1

Cofactor and Prosthetic Group Metabolism
1. Hydrogen peroxide reductase (thioredoxin), EC 1.11.1.16
   Hydrogen peroxide + Reduced thioredoxin -> 2 H2O + Oxidized thioredoxin  (cytosol)
   Genes: (WP_077718910.1 and WP_077719797.1) or (WP_077719603.1 and WP_077719707.1)

Tryptophan metabolism
1. Tryptophan transaminase, EC 2.6.1.27
   2-Oxoglutarate + L-Tryptophan <-> L-Glutamate + Indolepyruvate  (cytosol)
   Genes: WP_077718438.1 or WP_077719219.1 or WP_077720027.1

Aminosugar metabolism
1. UDP-N-acetyl-D-glucosamine 2-epimerase (Hydrolysis), EC 5.1.3.7
   H2O + UDP-N-acetyl-D-glucosamine -> N-Acetyl-D-mannosamine + H+ + UDP  (cytosol)
   Genes: WP_077721032.1

Aromatic Compounds Degradation, Toluene Pathway
1. Toluene monooxygenase  pWW0, EC 1.14.13, 1.14.13.
   H+ + Nicotinamide adenine dinucleotide - reduced + O2 + Toluene -> H2O + Nicotinamide adenine dinucleotide + Benzyl alcohol  (cytosol)